# Streptomycin biosynthesis - Hydrogenophilus thermoluteolus
KEGG pathway htl00521
Organism: Hydrogenophilus thermoluteolus (Prokaryotes > Bacteria > other Pseudomonadota > Hydrogenophilus)
Derived from the reference map by orthology, which does not show that the pathway is active here.
Class: Metabolism > Biosynthesis of other secondary metabolites

Streptomycin is an aminocyclitol-aminoglycoside antibiotic produced by Streptomyces griseus. Streptomycin consists of aminocyclitol (streptidine), 6-deoxyhexose (streptose), and N-methyl-L-glucosamine moieties, which are formed by independent biosynthetic pathways. All of the moieties are derived from D-glucose. The streptidine moiety is synthesized via myo-inositol, which is then oxidized at C-1 and transaminated to give scyllo-inosamine. After phosphorylation, the compound is transamidinated by arginine. The same procedure is repeated at the C-3 position. The streptose moiety is made from D-glucose via a dTDP-glucose pathway. The exact biosynthetic route for the N-methyl-L-glucosamine moiety is unknown, though the biosynthetic gene cluster have been proposed.

dTDP-L-Rha biosynthesis, Glc-1P => dTDP-L-Rha (module M00793, complete in this genome):
(1) D-Glucose 1-phosphate => dTDP-glucose. dTTP + D-Glucose 1-phosphate <=> Diphosphate + dTDP-glucose (R02328, EC 2.7.7.24). Catalysed by glucose-1-phosphate thymidylyltransferase: rmlD (HPTL_0795).
(2) dTDP-glucose => dTDP-4-oxo-6-deoxy-D-glucose. dTDP-glucose <=> dTDP-4-oxo-6-deoxy-D-glucose + H2O (R06513, EC 4.2.1.46). Catalysed by dTDP-glucose 4,6-dehydratase: rmlC (HPTL_0793).
(3) dTDP-4-oxo-6-deoxy-D-glucose <=> dTDP-4-dehydro-beta-L-rhamnose (R06514, EC 5.1.3.13). Catalysed by dTDP-4-dehydrorhamnose 3,5-epimerase: rmlB (HPTL_0796).
(4) dTDP-4-dehydro-beta-L-rhamnose => dTDP-L-rhamnose. dTDP-L-rhamnose + NADP+ <=> dTDP-4-dehydro-beta-L-rhamnose + NADPH + H+ (R02777, EC 1.1.1.133). Catalysed by dTDP-4-dehydrorhamnose reductase: rmlA (HPTL_0794).

Further reactions:
  D-Glucose 1-phosphate <=> D-Glucose 6-phosphate (R08639, EC 5.4.2.2). Catalysed by phosphomannomutase / phosphoglucomutase: HPTL_1455.
  1D-myo-Inositol 3-phosphate => myo-Inositol. 1D-myo-Inositol 3-phosphate + H2O <=> myo-Inositol + Orthophosphate (R01187, EC 3.1.3.25). Catalysed by myo-inositol-1(or 4)-monophosphatase: HPTL_1049.
  D-Glucose => D-Glucose 6-phosphate. ATP + D-Glucose <=> ADP + D-Glucose 6-phosphate (R00299, EC 2.7.1.2). Catalysed by glucokinase: HPTL_1816.

Modules complete in this genome:
  dTDP-L-Rha biosynthesis, Glc-1P => dTDP-L-Rha (M00793)
